RNA biosynthesis > RNA polymerase I-dependent transcription > TFIf basal transcription factor heterodimer > large subunit
Digitaria exilis, MapMan bin assignment (PLAZA 5.0)

Identifier: 15.2.5.2
Parent bin: RNA biosynthesis > RNA polymerase I-dependent transcription > TFIf basal transcription factor heterodimer

Genes assigned to this bin (2):
- Dexi8A01G0015410
- Dexi8B01G0013670
